Glycine cleavage in Fontisphaera persica B-154

Genome GCF_024832785.1 (Verrucomicrobiota); 5 of 5 orthologous groups present.

- GcvP1, Glycine cleavage system protein P (pyridoxal-binding), N-terminal domain (COG0403; EC 1.4.4.2): NXS98_RS08560 (WP_283848076.1, 972 aa)
  N(6)-[(R)-lipoyl]-L-lysyl-[glycine-cleavage complex H protein] + glycine + H(+) = N(6)-[(R)-S(8)-aminomethyldihydrolipoyl]-L-lysyl-[glycine-cleavage complex H protein] + CO2
- GcvP2, Glycine cleavage system protein P (pyridoxal-binding), C-terminal domain (COG1003; EC 1.4.4.2): NXS98_RS08560 (WP_283848076.1, 972 aa)
  N(6)-[(R)-lipoyl]-L-lysyl-[glycine-cleavage complex H protein] + glycine + H(+) = N(6)-[(R)-S(8)-aminomethyldihydrolipoyl]-L-lysyl-[glycine-cleavage complex H protein] + CO2
- GcvT, Glycine cleavage system protein T (aminomethyltransferase) (COG0404; EC 2.1.2.10): NXS98_RS05785 (WP_283847526.1, 383 aa), NXS98_RS16915 (WP_283846235.1, 364 aa)
  N(6)-[(R)-S(8)-aminomethyldihydrolipoyl]-L-lysyl-[protein] + (6S)-5,6,7,8-tetrahydrofolate = N(6)-[(R)-dihydrolipoyl]-L-lysyl-[protein] + (6R)-5,10-methylene-5,6,7,8-tetrahydrofolate + NH4(+)
- GcvH, Glycine cleavage system protein H (lipoate-binding) (COG0509): NXS98_RS05790 (WP_283847527.1, 128 aa)
- Lpd, Dihydrolipoyl dehydrogenase (COG1249; EC 1.8.1.4): NXS98_RS01650 (WP_283846723.1, 461 aa), NXS98_RS17375 (WP_283846324.1, 476 aa)
  N(6)-[(R)-dihydrolipoyl]-L-lysyl-[protein] + NAD(+) = N(6)-[(R)-lipoyl]-L-lysyl-[protein] + NADH + H(+)
